One subsystem of AGORA2 Lactobacillus casei ERR2221303, a genome-scale metabolic model of Lactobacillus casei ERR2221303, version 2.01: 19 reactions and 12 genes.
Reactions are grouped by the subsystem they have in other AGORA2 strains.

reaction | equation | compartment | EC | gene rule | PMID
1,4-beta-D-Glucan glucohydrolase | cellobiose + Water => 2 D-glucose | cytoplasm | 3.2.1.21 | ERR2221303.contigs.RAST.CDS.3019 or ERR2221303.contigs.RAST.CDS.1532 | -
beta-glucosidase (methyl-alpha-D-glucoside) | Water + alpha-Methyl-D-glucoside <=> D-glucose + methanol | cytoplasm | 3.2.1.21 | ERR2221303.contigs.RAST.CDS.1532 or ERR2221303.contigs.RAST.CDS.3019 | -
beta-glucosidase | Water + beta-Methylglucoside <=> D-glucose + methanol | cytoplasm | 3.2.1.21 | ERR2221303.contigs.RAST.CDS.1532 or ERR2221303.contigs.RAST.CDS.3019 | -
Maltose phosphorylase | Maltose + hydrogenphosphate <=> beta D-Glucose 1-phosphate + D-glucose | cytoplasm | 2.4.1.8 | ERR2221303.contigs.RAST.CDS.2601 and ERR2221303.contigs.RAST.CDS.2601 | -
alpha,alpha-Trehalose:orthophosphate beta-D-glucosyltransferase | hydrogenphosphate + Trehalose <=> beta D-Glucose 1-phosphate + D-glucose | cytoplasm | 2.4.1.64 | ERR2221303.contigs.RAST.CDS.2601 and ERR2221303.contigs.RAST.CDS.2601 | -
Maltodextrin glucosidase (dextrin) | Dextrin + 5 Water => 6 D-glucose | cytoplasm | 3.2.1.20 | ERR2221303.contigs.RAST.CDS.2599 or ERR2221303.contigs.RAST.CDS.1546 | -
beta-fructofuranosidase | Water + Sucrose 6-phosphate => D-Fructose + D-Glucose 6-phosphate | cytoplasm | 3.2.1.26 | - | -
glycogen synthase (ADPGlc) | ADP alpha-D-glucoside(2-) => ADP + Glycogen + proton | cytoplasm | 2.4.1.21 | ERR2221303.contigs.RAST.CDS.869 | -
glycogen phosphorylase | Glycogen + hydrogenphosphate => D-Glucose 1-phosphate | cytoplasm | - | ERR2221303.contigs.RAST.CDS.870 | -
Isomaltose 6-alpha-D-glucanohydrolase | Water + Isomaltose, Brachiose => 2 D-glucose | cytoplasm | 3.2.1.10 | ERR2221303.contigs.RAST.CDS.2599 or ERR2221303.contigs.RAST.CDS.1546 | -
maltose-6-phosphate hydrolase | Water + Maltose 6-phosphate => D-Glucose 6-phosphate + D-glucose | cytoplasm | 3.2.1.122 | ERR2221303.contigs.RAST.CDS.1555 | -
Maltodextrin glucosidase (maltoheptaose) | Water + maltoheptaose => D-glucose + Maltohexaose | cytoplasm | 3.2.1.1 | ERR2221303.contigs.RAST.CDS.2599 or ERR2221303.contigs.RAST.CDS.1546 | -
Maltodextrin glucosidase (maltohexaose) | Water + Maltohexaose => D-glucose + maltopentaose | cytoplasm | 3.2.1.1 | ERR2221303.contigs.RAST.CDS.1546 or ERR2221303.contigs.RAST.CDS.2599 | -
Maltodextrin glucosidase (maltopentaose) | Water + maltopentaose => D-glucose + Maltotetraose | cytoplasm | 3.2.1.1 | ERR2221303.contigs.RAST.CDS.1546 or ERR2221303.contigs.RAST.CDS.2599 | -
Maltodextrin glucosidase (maltotetraose) | Water + Maltotetraose => D-glucose + maltotriose | cytoplasm | 3.2.1.1 | ERR2221303.contigs.RAST.CDS.2599 or ERR2221303.contigs.RAST.CDS.1546 | -
Maltodextrin Glucosidase (Maltotriose) | Water + maltotriose => D-glucose + Maltose | cytoplasm | 3.2.1.20 | ERR2221303.contigs.RAST.CDS.2599 or ERR2221303.contigs.RAST.CDS.1546 | -
Alpha-Glucosidase | Water + Maltose => 2 D-glucose | cytoplasm | 3.2.1.20 | ERR2221303.contigs.RAST.CDS.2599 or ERR2221303.contigs.RAST.CDS.1546 or ERR2221303.contigs.RAST.CDS.2129 | -
maltose O-acetyltransferase | Acetyl-CoA + Maltose <=> Acetyl-maltose + Coenzyme A | cytoplasm | 2.3.1.79 | ERR2221303.contigs.RAST.CDS.364 | -
trehalose-6-phosphate hydrolase | Water + alpha,alpha-Trehalose 6-phosphate => D-Glucose 6-phosphate + D-glucose | cytoplasm | 3.2.1.93 | ERR2221303.contigs.RAST.CDS.2938 or ERR2221303.contigs.RAST.CDS.2131 | -

Genes: ERR2221303.contigs.RAST.CDS.3019, ERR2221303.contigs.RAST.CDS.1532, ERR2221303.contigs.RAST.CDS.2599, ERR2221303.contigs.RAST.CDS.1546, ERR2221303.contigs.RAST.CDS.870, ERR2221303.contigs.RAST.CDS.869, ERR2221303.contigs.RAST.CDS.2129, ERR2221303.contigs.RAST.CDS.1555, ERR2221303.contigs.RAST.CDS.364, ERR2221303.contigs.RAST.CDS.2601, ERR2221303.contigs.RAST.CDS.2938, ERR2221303.contigs.RAST.CDS.2131

Subsystem: Starch and sucrose metabolism